One subsystem of EMBL GEMs Streptococcus caballi DSM 19004, a genome-scale metabolic model of Streptococcus caballi DSM 19004: 5 reactions and 1 gene.
The model file names no subsystems; reactions are grouped by the subsystem or pathway that their identifiers have in BiGG, VMH, KEGG or MetaCyc, so a group may be only a fragment of its pathway.

1. Benzoylsuccinyl-CoA thiolase
   CoA + 4 H+ + O-Succinylbenzoyl-CoA <-> Succinyl-CoA + Benzoyl-CoA  (cytosol)

2. Benzaldehyde dehydrogenase, EC 1.2.1.29
   H2O + NAD+ + Benzaldehyde -> 2 H+ + NADH + Benzoate  (cytosol)
   Genes: WP_009853872.1

3. VNDH 2, EC 1.2.1.64
   H2O + NAD+ + 4-Hydroxybenzaldehyde -> 4-Hydroxybenzoate + 2 H+ + NADH  (cytosol)
   Genes: WP_009853872.1

4. 4-hydroxybenzoate--coenzyme A ligase, EC 6.2.1.27
   4-Hydroxybenzoate + ATP + CoA -> AMP + Diphosphate + 4 hydroxybenoyl CoA  (cytosol)

5. 4-hydroxybenzoylCoA reducatse
   6 H+ + 4 hydroxybenoyl CoA + Ferredoxin (reduced form 4:2) -> H2O + Benzoyl-CoA + Ferredoxin (oxidized form 4:2)  (cytosol)

Subsystem: Aromatic Compound degradation